1,4-dihydroxy-2-naphthoate biosynthesis in Lentzea aerocolonigenes

Class: Quinol/quinone metabolism. Proteins placed by automatic annotation (unreviewed entries).

Sub-pathway: 1,4-dihydroxy-2-naphthoate from chorismate
Step 2 of 7: 2-succinyl-5-enolpyruvyl-6-hydroxy-3-cyclohexene-1-carboxylic-acid synthase (EC 2.2.1.9). Genes: menD (UK23_02550, A0A0F0HDB6)
  isochorismate + 2-oxoglutarate + H(+) = 5-enolpyruvoyl-6-hydroxy-2-succinyl-cyclohex-3-ene-1-carboxylate + CO2 [RHEA:25593]
Step 4 of 7: o-succinylbenzoate synthase (EC 4.2.1.113). Genes: menC (UK23_12020, A0A0F0H913)
  (1R,6R)-6-hydroxy-2-succinyl-cyclohexa-2,4-diene-1-carboxylate = 2-succinylbenzoate + H2O [RHEA:10196]
Step 6 of 7: 1,4-dihydroxy-2-naphthoyl-CoA synthase (EC 4.1.3.36). Genes: menB (UK23_02540, A0A0F0HAY3)
  2-succinylbenzoyl-CoA + H(+) = 1,4-dihydroxy-2-naphthoyl-CoA + H2O [RHEA:26562]

Not placed at a step:
Other members. Genes: UK23_10380 (A0A0F0H4J4), UK23_10085 (A0A0F0H6X0)
